3,8-divinyl-chlorophyllide a biosynthesis I (aerobic, light-dependent)

Organism: Phaseolus vulgaris
Source: CommonbeanCyc enzyme list, placed on PMN pathways by enzyme name (computationally predicted pathway/genome database)

Identifier: CHLOROPHYLL-SYN
Synonyms: light-dependent aerobic 3,8-divinyl-chlorophyllide a biosynthesis I; light-dependent aerobic chlorophyllide a biosynthesis I
Pathway class: Chlorophyllide a Biosynthesis
Linked pathways: chlorophyllide a -> chlorophyll a biosynthesis I; uroporphyrinogen-III -> tetrapyrrole biosynthesis I (from glutamate)
Evidence in the reference record: computational, experimental
References: PMID 1392602, 7889936, 20127142, 8616232

Summary (from the reference record of this pathway):
General Information: Chlorophyll is a green photosynthetic pigment found in photosynthetic plants, algae, and bacteria. Its name is derived from ancient Greek: chloros = green and phyllon = leaf. Chlorophyll absorbs mostly in the blue and, to a lesser extent, red portions of the electromagnetic spectrum, hence its intense green color. There are several variants of chlorophyll (for example, see chlorophyll cycle for the biosynthesis of chlorophyll b and bacteriochlorophyll a biosynthesis for the biosynthesis of bacteriochlorophyll a). T This pathway describes the formation of chlorophyllide a, an important intermediate in the biosynthesis of all chlorophylls. About This Pathway The biosynthetic pathway of chlorophylls begins with the condensation of eight molecules of 5-aminolevulinate (ALA, originating from L-glutamate) to uroporphyrinogen-III, the first cyclic tetrapyrrole (see tetrapyrrole biosynthesis I (from glutamate)). This compound is then sequentially converted to protoporphyrin IX, which is the branch-point intermediate to hemes and chlorophylls. The incorporation of Mg2+ into protoporphyrin IX occurs at the next step, resulting in the formation of Mg-protoporphyrin (MgP). A methyl transferase subsequently converts MgP into magnesium-protoporphyrin IX 13-monomethyl ester (MgPMME), which is the substrate for a cyclase reaction, involving molecular oxygen. The cyclase forms 3,8-divinyl protochlorophyllide a, an intermediate that contains a fifth ring (ring E), characteristic of all chlorophylls. Finally, a combined action by 3,8-divinyl protochlorophyllide a 8-vinyl-reductase (NADPH) and protochlorophyllide oxidoreductase results in the light-dependent formation of chlorophyllide a. This biosynthetic pathway, which occurs in all aerobic photosynthetic organisms, has been described through genetic analysis of bacterial mutants and in vitro reconstitution of individual reactions [PMID 9442890, 12242396, 14617630].

Reactions in order:
1. uroporphyrinogen-III + 4 H+ => coproporphyrinogen III + 4 CO2 (EC 4.1.1.37; UROGENDECARBOX-RXN)
   enzyme: uroporphyrinogen decarboxylase, encoded by Phvul.005G065500, Phvul.001G248800
2. coproporphyrinogen III + dioxygen + 2 H+ => protoporphyrinogen IX + 2 CO2 + 2 H2O (EC 1.3.3.3; RXN0-1461)
   enzyme: coproporphyrinogen III oxidase, encoded by Phvul.008G289900
3. protoporphyrinogen IX + 3 dioxygen => protoporphyrin IX + 3 hydrogen peroxide (EC 1.3.3.4; PROTOPORGENOXI-RXN)
   enzyme: protoporphyrinogen oxidase, encoded by Phvul.007G208700, Phvul.001G095800
4. ATP + protoporphyrin IX + Mg2+ + H2O => 3 H+ + Mg-protoporphyrin + phosphate + ADP (EC 6.6.1.1; RXN1F-20)
   enzyme: magnesium chelatase, encoded by Phvul.007G252700, Phvul.006G178400, Phvul.002G165600, Phvul.003G057600, Phvul.001G132200
5. S-adenosyl-L-methionine + Mg-protoporphyrin => S-adenosyl-L-homocysteine + magnesium-protoporphyrin IX 13-monomethyl ester (EC 2.1.1.11; RXN-MG-PROTOPORPHYRIN-METHYLESTER-SYN)
   enzyme: S-adenosyl-L-methionine:Mg-protoporphyrin IX methyltransferase, encoded by Phvul.002G281900
6. magnesium-protoporphyrin IX 13-monomethyl ester + dioxygen + NADPH + H+ => 131-hydroxy-magnesium-protoporphyrin IX 13-monomethyl ester + NADP+ + H2O (EC 1.14.13.81; RXN-5282)
   enzyme: magnesium-protoporphyrin-IX 13-monomethyl ester,NADPH:oxygen monooxygenase, encoded by Phvul.001G108700, Phvul.006G082200
7. 131-hydroxy-magnesium-protoporphyrin IX 13-monomethyl ester + NADPH + H+ + dioxygen => 131-oxo-magnesium-protoporphyrin IX 13-monomethyl ester + NADP+ + 2 H2O (EC 1.14.13.81; RXN-5283)
   enzyme: 131-hydroxy-magnesium-protoporphyrin IX 13-monomethyl ester 13-dehydrogenase, encoded by Phvul.001G108700, Phvul.006G082200
8. 131-oxo-magnesium-protoporphyrin IX 13-monomethyl ester + dioxygen + NADPH => 3,8-divinyl protochlorophyllide a + NADP+ + 2 H2O (EC 1.14.13.81; RXN-5284)
   enzyme: 131-oxo-magnesium-protoporphyrin IX 13-monomethyl ester dehydrogenase, encoded by Phvul.001G108700, Phvul.006G082200
9. 3,8-divinyl protochlorophyllide a + NADPH + H+ + hν => NADP+ + 3,8-divinyl chlorophyllide a (EC 1.3.1.33; RXN-5285)
   enzyme: 3,8-divinyl-protochlorophyllide oxidoreductase, encoded by Phvul.005G083700

Genes (14): Phvul.005G065500, Phvul.001G248800, Phvul.008G289900, Phvul.007G208700, Phvul.001G095800, Phvul.007G252700, Phvul.006G178400, Phvul.002G165600, Phvul.003G057600, Phvul.001G132200, Phvul.002G281900, Phvul.001G108700, Phvul.006G082200, Phvul.005G083700
